One subsystem of AGORA2 Lactobacillus parabrevis ATCC 53295, a genome-scale metabolic model of Lactobacillus parabrevis ATCC 53295, version 2.01: 4 reactions and 6 genes.
Reactions are grouped by the subsystem they have in other AGORA2 strains.

1. Ferroxidase, EC 1.16.3.1
   4 Fe2+ + 4 proton + O2 => 4 Fe3+ + 2 Water  (cytoplasm)
   Genes: F810_RS0112270 or F810_RS0107500
   MetaNetX MNXR2250

2. GTP diphosphokinase, EC 2.7.6.5
   ATP + GTP => AMP + Guanosine 3-diphosphate 5-triphosphate + proton  (cytoplasm)
   Genes: F810_RS0102115 or F810_RS0103865 or F810_RS0105815
   MetaNetX MNXR69192

3. Riboflavin Kinase, EC 2.7.1.26
   ATP + Riboflavin => ADP + FMN + proton  (cytoplasm)
   Genes: F810_RS0102250 and F810_RS0102250
   KEGG R00549; MetaNetX MNXR103429

4. FMN Adenylyltransferase, EC 2.7.7.2
   ATP + FMN + proton => Flavin adenine dinucleotide oxidized + Diphosphate  (cytoplasm)
   Genes: F810_RS0102250 and F810_RS0102250
   Rhea 17240; KEGG R00161; MetaNetX MNXR95501

Genes: F810_RS0112270, F810_RS0107500, F810_RS0102250, F810_RS0102115, F810_RS0103865, F810_RS0105815

Subsystem: Vitamin B2 metabolism